Pyrimidine metabolism in Peptoanaerobacter stomatis CM2
Subsystem of EMBL GEMs Peptoanaerobacter stomatis CM2, a genome-scale metabolic model of Peptoanaerobacter stomatis CM2. It holds 3 reactions and 3 genes.
The model file names no subsystems; reactions are grouped by the subsystem or pathway that their identifiers have in BiGG, VMH, KEGG or MetaCyc, so a group may be only a fragment of its pathway.

reaction | equation | compartment | EC | gene rule | PMID
PYNP1: Pyrimidine-nucleoside phosphorylase (cytosine) | Cytosine + Alpha-D-Ribose 1-phosphate => Cytidine + Phosphate | cytosol | 2.4.2.2 | WP_009527598.1 | -
ITCY: ITP:cytidine 5'-phosphotransferase | Cytidine + ITP => CMP + H+ + IDP | cytosol | 2.7.1.48 | WP_009527806.1 | -
URIK3: Uridine kinase (ITP:Uridine) | ITP + Uridine => H+ + IDP + UMP | cytosol | 2.7.1.48 | WP_009527806.1 or WP_009528258.1 | -